Thiamine diphosphate biosynthesis in Alkalibacterium olivapovliticus

Class: Cofactor biosynthesis. Proteins placed by automatic annotation (unreviewed entries).

Sub-pathway: 4-methyl-5-(2-phosphoethyl)-thiazole from 5-(2-hydroxyethyl)-4-methylthiazole
Step 1 of 1: hydroxyethylthiazole kinase (EC 2.7.1.50). Genes: thiM (CLV38_12311, A0A2T0W2C1), thiM (CLV38_101151, A0A2T0WBY8)
  5-(2-hydroxyethyl)-4-methylthiazole + ATP = 4-methyl-5-(2-phosphooxyethyl)-thiazole + ADP + H(+) [RHEA:24212]

Sub-pathway: thiamine phosphate from 4-amino-2-methyl-5-diphosphomethylpyrimidine and 4-methyl-5-(2-phosphoethyl)-thiazole
Step 1 of 1: thiamine phosphate synthase (EC 2.5.1.3). Genes: thiE (CLV38_1239, A0A2T0W2E2)
  2-[(2R,5Z)-2-carboxy-4-methylthiazol-5(2H)-ylidene]ethyl phosphate + 4-amino-2-methyl-5-(diphosphooxymethyl)pyrimidine + 2 H(+) = thiamine phosphate + CO2 + diphosphate [RHEA:47844]
  4-methyl-5-(2-phosphooxyethyl)-thiazole + 4-amino-2-methyl-5-(diphosphooxymethyl)pyrimidine + H(+) = thiamine phosphate + diphosphate [RHEA:22328]
  2-(2-carboxy-4-methylthiazol-5-yl)ethyl phosphate + 4-amino-2-methyl-5-(diphosphooxymethyl)pyrimidine + 2 H(+) = thiamine phosphate + CO2 + diphosphate [RHEA:47848]

Not placed at a step:
Member: tRNA uracil 4-sulfurtransferase (EC 2.8.1.4). Genes: thiI (CLV38_102116, A0A2T0WB40)
  [ThiI sulfur-carrier protein]-S-sulfanyl-L-cysteine + a uridine in tRNA + 2 reduced [2Fe-2S]-[ferredoxin] + ATP + H(+) = [ThiI sulfur-carrier protein]-L-cysteine + a 4-thiouridine in tRNA + 2 oxidized [2Fe-2S]-[ferredoxin] + AMP + diphosphate [RHEA:24176]
  [ThiS sulfur-carrier protein]-C-terminal Gly-Gly-AMP + S-sulfanyl-L-cysteinyl-[cysteine desulfurase] + AH2 = [ThiS sulfur-carrier protein]-C-terminal-Gly-aminoethanethioate + L-cysteinyl-[cysteine desulfurase] + A + AMP + 2 H(+) [RHEA:43340]
Member: aminopyrimidine aminohydrolase (EC 3.5.99.2). Genes: CLV38_11625 (A0A2T0W5Y1)
  4-amino-5-aminomethyl-2-methylpyrimidine + H2O = 4-amino-5-hydroxymethyl-2-methylpyrimidine + NH4(+) [RHEA:31799]
  thiamine + H2O = 5-(2-hydroxyethyl)-4-methylthiazole + 4-amino-5-hydroxymethyl-2-methylpyrimidine + H(+) [RHEA:17509]
